Fatty acid beta-oxidation in Candidatus Nanopelagicus hibericus

Class: Lipid metabolism. Proteins placed by automatic annotation (unreviewed entries).

Member: 3-hydroxyacyl-CoA dehydrogenase (EC 1.1.1.35). Genes: B1s21160_02410 (A0A249K8T5)
  a (3S)-3-hydroxyacyl-CoA + NAD(+) = a 3-oxoacyl-CoA + NADH + H(+) [RHEA:22432]
